UDP-alpha-D-glucuronate biosynthesis in Aequorivita aquimaris

Class: Nucleotide-sugar biosynthesis. Proteins placed by automatic annotation (unreviewed entries).

Sub-pathway: UDP-alpha-D-glucuronate from UDP-alpha-D-glucose
Step 1 of 1: UDP-glucose 6-dehydrogenase (EC 1.1.1.22). Genes: LS48_04355 (A0A137RKC3)
  UDP-alpha-D-glucose + 2 NAD(+) + H2O = UDP-alpha-D-glucuronate + 2 NADH + 3 H(+) [RHEA:23596]
